Organism: Homo sapiens

Predicted complexes listed under this subunit:
1. DYNC2I1, [this subunit] [hu.MAP3]

Subunit: DYNC2I2